Coenzyme A biosynthesis in Prauserella muralis

Class: Cofactor biosynthesis. Proteins placed by automatic annotation (unreviewed entries).

Sub-pathway: CoA from (R)-pantothenate
Step 1 of 5: pantothenate kinase (EC 2.7.1.33). Genes: coaA (BAY60_05610, A0A2V4BBB3), coaX (BAY60_01760, A0A2V4BKM9)
  (R)-pantothenate + ATP = (R)-4'-phosphopantothenate + ADP + H(+) [RHEA:16373]
Step 3 of 5: phosphopantothenoylcysteine decarboxylase (EC 4.1.1.36); phosphopantothenate--cysteine ligase (CTP) (EC 6.3.2.5). Genes: coaBC (BAY60_30765, A0A2V4AHI1)
  N-[(R)-4-phosphopantothenoyl]-L-cysteine + H(+) = (R)-4'-phosphopantetheine + CO2 [RHEA:16793]
  (R)-4'-phosphopantothenate + L-cysteine + CTP = N-[(R)-4-phosphopantothenoyl]-L-cysteine + CMP + diphosphate + H(+) [RHEA:19397]
Step 4 of 5: pantetheine-phosphate adenylyltransferase (EC 2.7.7.3). Genes: coaD (BAY60_11410, A0A2V4AYV5)
  (R)-4'-phosphopantetheine + ATP + H(+) = 3'-dephospho-CoA + diphosphate [RHEA:19801]
Step 5 of 5: dephospho-CoA kinase (EC 2.7.1.24). Genes: coaE (BAY60_31860, A0A2V4AJK6)
  3'-dephospho-CoA + ATP = ADP + CoA + H(+) [RHEA:18245]
